Organism: Agitococcus lubricus. Proteins placed by automatic annotation (unreviewed entries).

Sub-pathway: KDO(2)-lipid A from CMP-3-deoxy-D-manno-octulosonate and lipid IV(A)
Step 3 of 4: Kdo2-lipid IVA acyltransferase (EC 2.3.1.241). Genes: lpxL (C8N29_10461, A0A2T5J0Y2)
  an alpha-Kdo-(2->4)-alpha-Kdo-(2->6)-lipid IVA + a fatty acyl-[ACP] = an alpha-Kdo-(2->4)-alpha-Kdo-(2->6)-(acyl)-lipid IVA + holo-[ACP] [RHEA:69396]

Not placed at a step:
Other members. Genes: acpP (C8N29_107104, A0A2T5IZJ9)

Pathway: KDO(2)-lipid A biosynthesis (glycolipid biosynthesis) in Agitococcus lubricus.
